Lateral root emergence

Organism: Oryza rufipogon
Source: Plant Reactome R-ORU-9675304; GO: lateral root development (GO:0048527)

Inferred computationally, by protein orthology, from the curated rice pathway; names of forms and residue numbers follow that pathway's proteins.

Parent pathway: Lateral root development

Steps:

Reaction 1: Expression of ARF3
Outputs: ORUFI01G34340
Location: nucleoplasm

Participating genes (1): ORUFI01G34340